EMBL GEMs Perlucidibaca piscinae DSM 21586: Citric Acid Cycle
Organism: Perlucidibaca piscinae DSM 21586
11 reactions and 14 genes.
The model file names no subsystems; reactions are grouped by the subsystem or pathway that their identifiers have in BiGG, VMH, KEGG or MetaCyc, so a group may be only a fragment of its pathway.

- CoA + S Succinyldihydrolipoamide -> Succinyl-CoA + Dihydrolipoamide in the cytosol. Oxoglutarate dehydrogenase (dihydrolipoamide S-succinyltransferase) (EC 2.3.1.61), encoded by WP_022957106.1.
- ATP + CoA + Succinate <-> ADP + Phosphate + Succinyl-CoA in the cytosol. Succinyl-CoA synthetase (ADP-forming) (EC 6.2.1.5), encoded by WP_022957108.1 and WP_022957109.1.
- Fumarate + H2O <-> L-Malate in the cytosol. Fumarase (EC 4.2.1.2), encoded by WP_022956827.1.
- L-Malate + NAD+ <-> H+ + NADH + Oxaloacetate in the cytosol. Malate dehydrogenase (EC 1.1.1.37), encoded by WP_022956032.1.
- Acetyl-CoA + H2O + Oxaloacetate -> Citrate + CoA + H+ in the cytosol. Citrate synthase (EC 2.3.3.3), encoded by WP_022957100.1.
- Citrate <-> Isocitrate in the cytosol. Aconitase (EC 4.2.1.3), encoded by WP_022956605.1.
- Cis-Aconitate + H2O <-> Isocitrate in the cytosol. Aconitase (half-reaction B, Isocitrate hydro-lyase) (EC 4.2.1.3), encoded by WP_022956605.1.
- Isocitrate + NADP+ <-> 2-Oxoglutarate + CO2 + NADPH in the cytosol. Isocitrate dehydrogenase (NADP) (EC 1.1.1.42), encoded by WP_022956042.1.
- 2-Oxoglutarate + CoA + NAD+ -> CO2 + NADH + Succinyl-CoA in the cytosol. 2-Oxogluterate dehydrogenase (EC 2.3.1.61), encoded by WP_022957105.1 and WP_022957106.1 and WP_022957107.1.
- Citrate <-> Cis-Aconitate + H2O in the cytosol. Aconitase (half-reaction A, Citrate hydro-lyase) (EC 4.2.1.3), encoded by WP_022956605.1.
- FADH2 + Fumarate -> FAD + Succinate in the cytosol. Succinate dehydrogenase (EC 1.3.5.1), encoded by WP_026913565.1 and WP_026913566.1 and WP_026913567.1 and WP_026913568.1.